# T cell receptor

Organism: Mus musculus

## Subunits
T-cell receptor alpha chain C region (Tcra, UniProt P01849)
T-cell receptor beta-1 chain C region (UniProt P01852)

## Regulation
[T cell receptor:T-cell surface glycoprotein CD3] activates (+) Tyrosine-protein kinase Lck
Antigen activates (+) [T cell receptor:T-cell surface glycoprotein CD3]
[T cell receptor:T-cell surface glycoprotein CD3] activates (+) Tyrosine-protein kinase ZAP-70
[T cell receptor:T-cell surface glycoprotein CD3] activates (+) Tyrosine-protein kinase Fyn without Mg